Apoptosis - fly - Ochotona curzoniae (black-lipped pika)
KEGG pathway ocz04214
Organism: Ochotona curzoniae (black-lipped pika) (Eukaryotes > Animals > Mammals > Lagomorpha)
The steps and any description are KEGG's general ones. This genome's genes are matched to them by orthology.
Class: Cellular Processes > Cell growth and death

Apoptosis, or programmed cell death, is a critical factor in homeostasis in all multicellular organisms, playing a crucial role in removing excess unwanted cells without stimulation of an immune response. Caspases are the central components of the apoptotic response. In Drosophila, Dark promotes activation of the initiator caspase Dronc. Drosophila inhibitor of apoptosis protein 1 (DIAP1) inhibits Dronc and the effector caspases Drice and Dcp-1. RHG family proteins such as Rpr, Hid, Grim, Sickle, and Jafrac-2 promote cell death, in part by disrupting DIAP1's ability to inhibit caspase activity. Proapoptotic proteins such as caspases and RHG proteins are regulated through multiple pathways. The Drosophila steroid hormone ecdysone mediates cell death by controling the up-regulation of a number of proapoptotic genes. Cytotoxic stress such as DNA damage can activate P53, which in turn induces the expression of RHG genes. Eiger can initiate cell death through an IAP-sensitive cell death pathway via JNK signaling. Hid, a member of the RHG family, is negatively regulated by the epidermal growth factor (EGF) receptor-dependent survival signaling and positively regulated by the tumor suppressors Hippo, Salvador, and Warts.

[Interactions and regulation (reference wiring, genes placed by orthology)]
- Key: -> activation, -| inhibition, => induced expression, =| repressed expression, --- binding, -+- dissociation, ..> indirect effect, -/- lost interaction, ... state change.
- ELF2/ELF1/ELF4 => CASP7
- PRDX2/PRDX4 -| XIAP
- XIAP -| CASP7; TRAF4
- CASP7 -| BTF3L4/BTF3; LMNB1/LMNB2; EIF5; PARP1
- TRAF4 -> MAP3K5
- MAP3K5 -> MAPK9/MAPK10/MAPK8 (indirect effect)
- MAPK9/MAPK10/MAPK8 -> JUN (phosphorylation)
- JUN => DUSP10
- DUSP10 -| MAPK9/MAPK10/MAPK8
- EIF2AK3 -> ATF4
- ATF4 -| XIAP (repression)
- HTRA2 -| XIAP
- EGFR -> KRAS
- KRAS -> BRAF
- BRAF -> MAPK3/MAPK1
- the complex of SAV1/121168174 [SAV1] + LATS1/LATS2 -| XIAP (repression)
- ATM -> TP63
- ATR -> TP63
- TRAF6 -> the complex of TAB2 + MAP3K7
- MAP3K7 -> MAP2K7 (phosphorylation)
- MAP2K7 -> MAPK9/MAPK10/MAPK8 (phosphorylation)

[Genes]
- BTF3L4 (121155279): nascent polypeptide-associated complex subunit beta [K01527]
- BTF3 (121160380): nascent polypeptide-associated complex subunit beta [K01527]
- APAF1 (121156530): apoptotic protease-activating factor [K02084]
- TRAF6 (121156428): (RefSeq) TNF receptor-associated factor 6 [K03175; EC 2.3.2.27]
- EIF5 (121152839): translation initiation factor 5 [K03262]
- PRDX2 (121163395): (RefSeq) peroxiredoxin-2 [K03386; EC 1.11.1.24]
- PRDX4 (121169683): (RefSeq) peroxiredoxin-4 isoform X1 [K03386; EC 1.11.1.24]
- EGFR (121145630): epidermal growth factor receptor isoform X1 [K04361; EC 2.7.10.1]
- BRAF (121170922): B-Raf proto-oncogene serine/threonine-protein kinase [K04365; EC 2.7.11.1]
- MAPK3 (121151568): (RefSeq) mitogen-activated protein kinase 3 [K04371; EC 2.7.11.24]
- MAPK1 (121171962): (RefSeq) mitogen-activated protein kinase 1 isoform X1 [K04371; EC 2.7.11.24]
- ATF4 (121160460): cyclic AMP-dependent transcription factor ATF-4 [K04374]
- CASP7 (121164368): caspase 7 [K04397; EC 3.4.22.60]
- TAB2 (121146036): TAK1-binding protein 2 [K04404]
- MAP3K5 (121146116): mitogen-activated protein kinase kinase kinase 5 [K04426; EC 2.7.11.25]
- MAP3K7 (121158767): mitogen-activated protein kinase kinase kinase 7 [K04427; EC 2.7.11.25]
- MAP2K7 (121163121): mitogen-activated protein kinase kinase 7 [K04431; EC 2.7.12.2]
- MAPK9 (121145550): mitogen-activated protein kinase 8/9/10 (c-Jun N-terminal kinase) [K04440; EC 2.7.11.24]
- MAPK10 (121147366): mitogen-activated protein kinase 8/9/10 (c-Jun N-terminal kinase) [K04440; EC 2.7.11.24]
- MAPK8 (121149874): mitogen-activated protein kinase 8/9/10 (c-Jun N-terminal kinase) [K04440; EC 2.7.11.24]
- JUN (121155248): transcription factor AP-1 [K04448]
- XIAP (121169425): E3 ubiquitin-protein ligase XIAP [K04725; EC 2.3.2.27]
- AIFM1 (121169263): apoptosis-inducing factor 1 [K04727; EC 1.-.-.-]
- ATM (121154090): serine-protein kinase ATM [K04728; EC 2.7.11.1]
- TSPO2 (121158554): translocator protein [K05770]
- TSPO (121161001): translocator protein [K05770]
- MFN2 (121161507): (RefSeq) mitofusin-2 [K06030; EC 3.6.5.-]
- ATR (121152617): serine/threonine-protein kinase ATR [K06640; EC 2.7.11.1]
- LMNB1 (121149180): lamin B [K07611]
- LMNB2 (121163185): lamin B [K07611]
- KRAS (121161136): (RefSeq) GTPase KRas isoform X1 [K07827]
- RHOT1 (121170401): mitochondrial Rho GTPase 1 [K07870; EC 3.6.5.-]
- HTRA2 (121165154): HtrA serine peptidase 2 [K08669; EC 3.4.21.108]
- 121145814: cytochrome c, somatic [K08738]
- 121147741: cytochrome c-like [K08738]
- LATS1 (121145996): serine/threonine-protein kinase LATS1/2 [K08791; EC 2.7.11.1]
- LATS2 (121161753): serine/threonine-protein kinase LATS1/2 [K08791; EC 2.7.11.1]
- EIF2AK3 (121165104): eukaryotic translation initiation factor 2-alpha kinase 3 [K08860; EC 2.7.11.1]
- ELF2 (121147377): E74-like factor 1/2/4 [K09428]
- ELF1 (121163658): E74-like factor 1/2/4 [K09428]
- ELF4 (121169422): E74-like factor 1/2/4 [K09428]
- TRAF4 (121170485): TNF receptor-associated factor 4 [K09848]
- TP63 (121171238): tumor protein p63 [K10149]
- BIRC6 (121164795): baculoviral IAP repeat-containing protein 6 (apollon) [K10586; EC 2.3.2.23]
- SAV1 (121149227): scaffold protein salvador [K16686]
- 121168174: scaffold protein salvador [K16686]
- DNM1L (121155484): (RefSeq) dynamin-1-like protein isoform X1 [K17065; EC 3.6.5.5]
- DUSP10 (121160051): dual specificity protein phosphatase 10 [K20216; EC 3.1.3.16, 3.1.3.48]
- PARP1 (121147915): poly [ADP-ribose] polymerase 1 [K24070; EC 2.4.2.30]
